# pantothenic acid metabolic pathway

Organism: Heterocephalus glaber
Source: Rat Genome Database Pathway Ontology annotations
Evidence codes: ISO sequence orthology

Those metabolic reactions involved in the synthesis, utilization and/or degradation of pantothenic acid or panthothenate, also known as vitamin B5 - a water-soluble vitamin. Vitamin B5 is the precursor to coenzyme A (CoA) which in turn, plays an essential role in fatty acids and pyruvate metabolism.

Genes annotated directly: ISO from SMPDB (6):
Enpp1 Ppcs Ppcdc Coasy Pank1 LOC101710059

Identifier: PW:0000167
Parent terms: is a metabolic pathway of cofactors, vitamins, nutrients
